Urea cycle in Bacteroides sp D2
Subsystem of AGORA2 Bacteroides sp D2, a genome-scale metabolic model of Bacteroides sp D2, version 2.01. It holds 6 reactions and 5 genes.

1. N-acetylglutamate synthase (ACGS), EC 2.3.1.1
   Acetyl-CoA + L-glutamate => N-acetyl-L-glutamate(2-) + CoA + H+  (cytosol)
   Genes: 556259.3.2510_3.peg

2. Acetylornithine deacetylase, reversible (ACODAr), EC 3.5.1.14, 3.5.1.16
   N(2)-acetyl-L-ornithine + H2O <=> Acetate + Ornithine  (cytosol)
   Genes: 556259.3.2513_8.peg

3. ornithine carbamoyltransferase (OCBT), EC 2.1.3.3
   Carbamoyl phosphate + Ornithine <=> L-citrulline + H+ + phosphate  (cytosol)
   Genes: 556259.3.2564_22.peg

4. N-acetyl-g-glutamyl-phosphate reductase (AGPR), EC 1.2.1.38
   2-acetamido-5-oxopentanoate + NADP+ + phosphate <=> N-acetyl-L-gamma-glutamyl phosphate(3-) + H+ + NADPH  (cytosol)
   Genes: 556259.3.2870_5.peg

5. Arginase (ARGN), EC 3.5.3.1
   L-arginine + H2O => Ornithine + Urea  (cytosol)
   Genes: 556259.3.peg.50

6. L-Glutamate 5-Semialdehyde Dehydratase (Spontaneous) (G5SADs)
   L-Glutamate 5-semialdehyde => 1-Pyrroline-5-carboxylate + H2O + H+  (cytosol)